Cellular respiration > oxidative phosphorylation > cytochrome c reductase complex > peptidase component MPP heterodimer
Quercus lobata, MapMan bin assignment (PLAZA 5.0)

Identifier: 2.4.3.3
Parent bin: Cellular respiration > oxidative phosphorylation > cytochrome c reductase complex
Child terms with annotated genes: Cellular respiration > oxidative phosphorylation > cytochrome c reductase complex > peptidase component MPP heterodimer > subunit alpha (3); Cellular respiration > oxidative phosphorylation > cytochrome c reductase complex > peptidase component MPP heterodimer > subunit beta (1)

Cellular respiration > oxidative phosphorylation > cytochrome c reductase complex > peptidase component MPP heterodimer > subunit alpha (3):
- LOC115975605 (mitochondrial-processing peptidase subunit alpha-like)
- LOC115991811 (mitochondrial-processing peptidase subunit alpha-like)
- LOC115954492 (mitochondrial-processing peptidase subunit alpha-like)

Cellular respiration > oxidative phosphorylation > cytochrome c reductase complex > peptidase component MPP heterodimer > subunit beta (1):
- MPPBETA (Insulinase (Peptidase family M16) protein)
